A KEGG organism pathway
Organism: Emergencia timonensis (Prokaryotes > Bacteria > Clostridia > Emergencia)
Derived from the reference map by orthology, which does not show that the pathway is active here.

[Reactions]
  4-Hydroxyphenylglyoxylate => 4-Hydroxybenzaldehyde. 4-Hydroxyphenylglyoxylate <=> 4-Hydroxybenzaldehyde + CO2 (R02672, EC 4.1.1.7). Catalysed by benzoylformate decarboxylase: mdlC (CE91St48_08020).
  alpha-Oxo-benzeneacetic acid => Benzaldehyde. alpha-Oxo-benzeneacetic acid <=> Benzaldehyde + CO2 (R01764, EC 4.1.1.7). Catalysed by benzoylformate decarboxylase: mdlC.
  Benzamide => Benzoate. Benzamide + H2O <=> Benzoate + Ammonia (R05590, EC 3.5.1.4). Catalysed by amidase: gatA (CE91St48_12100).
  3-Hydroxy-5-oxohexanoate => 3-Hydroxy-5-oxohexanoyl-CoA. 3-Hydroxy-5-oxohexanoate + Acetyl-CoA <=> 3-Hydroxy-5-oxohexanoyl-CoA + Acetate (R07832, EC 2.8.3.8). Catalysed by acetate CoA/acetoacetate CoA-transferase alpha subunit: CE91St48_07440; acetate CoA/acetoacetate CoA-transferase beta subunit: ctfB (CE91St48_07450).

The pathway described above: Aminobenzoate degradation - Emergencia timonensis
KEGG pathway etm00627
Class: Metabolism > Xenobiotics biodegradation and metabolism
